Glycine, serine, alanine, and threonine metabolism in Halomonas huangheensis BJGMM B45
Subsystem of EMBL GEMs Halomonas huangheensis BJGMM B45, a genome-scale metabolic model of Halomonas huangheensis BJGMM B45. It holds 3 reactions and 3 genes.
The model file names no subsystems; reactions are grouped by the subsystem or pathway that their identifiers have in BiGG, VMH, KEGG or MetaCyc, so a group may be only a fragment of its pathway.

1. HSDx, EC 1.1.1.3
   L-Homoserine + NAD+ ⇌ L-Aspartate 4-semialdehyde + H+ + NADH  (cytosol)
   Genes: WP_031207310.1

2. L-allo-Threonine Aldolase, EC 4.1.2.5
   L-Allo-threonine → Acetaldehyde + Glycine  (cytosol)
   Genes: WP_021818349.1 or WP_031208509.1

3. Threonine aldolase, EC 4.1.2.5
   L-Threonine → Acetaldehyde + Glycine  (cytosol)
   Genes: WP_021818349.1 or WP_031208509.1